Energy Metabolism in Anaerovibrio lipolyticus DSM 3074
Subsystem of EMBL GEMs Anaerovibrio lipolyticus DSM 3074, a genome-scale metabolic model of Anaerovibrio lipolyticus DSM 3074. It holds 6 reactions and 6 genes.
The model file names no subsystems; reactions are grouped by the subsystem or pathway that their identifiers have in BiGG, VMH, KEGG or MetaCyc, so a group may be only a fragment of its pathway.

1. Quinon:iron(III) oxidoreductase
   2 Fe3+ [extracellular space] + Ubiquinol [cytosol] => 2 Fe2+ [extracellular space] + 2 H+ [extracellular space] + Ubiquinone [cytosol]

2. Flavodoxin : nadp reductase
   2 Flavodoxin reduced + H+ + NADH + 2 NADP+ <=> 2 Flavodoxin semi oxidized + NAD+ + 2 NADPH  (cytosol)

3. NAD:FAD oxidoreductase
   FADH2 + 2 NAD+ + Ferredoxin (reduced form 4:2) <=> FAD + 2 NADH + Ferredoxin (oxidized form 4:2)  (cytosol)
   Genes: WP_039209310.1 and WP_080326027.1

4. NADH dehydrogenase
   3 H+ [cytosol] + NADH [cytosol] + Ubiquinone [cytosol] => NAD+ [cytosol] + 2 H+ [extracellular space] + Ubiquinol [cytosol]
   Genes: WP_080325298.1

5. Rubredoxin oxidoreductase
   NADH + 2 Rubredoxin oxidized => H+ + NAD+ + 2 Rubredoxin reduced  (cytosol)
   Genes: (WP_027397212.1 and WP_080325487.1) or (WP_071997179.1 and WP_080325487.1)

6. Rubredoxin oxygen reductase
   4 H+ + O2 + 4 Rubredoxin reduced => 2 H2O + 4 Rubredoxin oxidized  (cytosol)

Genes: WP_039209310.1, WP_080326027.1, WP_080325298.1, WP_027397212.1, WP_080325487.1, WP_071997179.1